Organism: Kitasatospora kifunensis. Proteins placed by automatic annotation (unreviewed entries).

Sub-pathway: phenylpyruvate from prephenate
Step 1 of 1: prephenate dehydratase (EC 4.2.1.51). Genes: FHR34_003304 (A0A7W7R3N6)
  prephenate + H(+) = 3-phenylpyruvate + CO2 + H2O [RHEA:21648]

Pathway: L-phenylalanine biosynthesis (amino-acid biosynthesis) in Kitasatospora kifunensis.
